A KEGG organism pathway
Organism: Cellvibrio japonicus (Prokaryotes > Bacteria > other Gammaproteobacteria > Cellvibrio)
Projected from a reference pathway through KEGG orthologs, so not all of it need apply to this organism.

Reactions
- UDP-N-acetyl-alpha-D-glucosamine => UDP-N-acetyl-3-(1-carboxyvinyl)-D-glucosamine. Phosphoenolpyruvate + UDP-N-acetyl-alpha-D-glucosamine <=> UDP-N-acetyl-3-(1-carboxyvinyl)-D-glucosamine + Orthophosphate (R00660, EC 2.5.1.7). Catalysed by UDP-N-acetylglucosamine 1-carboxyvinyltransferase: murA (CJA_2796).
- UDP-N-acetyl-3-(1-carboxyvinyl)-D-glucosamine => UDP-N-acetylmuramate. UDP-N-acetylmuramate + NAD+ <=> UDP-N-acetyl-3-(1-carboxyvinyl)-D-glucosamine + NADH + H+ (R03191, EC 1.3.1.98). Catalysed by UDP-N-acetylmuramate dehydrogenase: murB (CJA_1784).
- UDP-N-acetylmuramate => UDP-N-acetylmuramoyl-L-alanine. ATP + UDP-N-acetylmuramate + L-Alanine <=> ADP + Orthophosphate + UDP-N-acetylmuramoyl-L-alanine (R03193, EC 6.3.2.8). Catalysed by UDP-N-acetylmuramate--alanine ligase: murC (CJA_2928).
- UDP-N-acetylmuramoyl-L-alanine => UDP-N-acetylmuramoyl-L-alanyl-D-glutamate. ATP + UDP-N-acetylmuramoyl-L-alanine + D-Glutamate <=> ADP + Orthophosphate + UDP-N-acetylmuramoyl-L-alanyl-D-glutamate (R02783, EC 6.3.2.9). Catalysed by UDP-N-acetylmuramoylalanine--D-glutamate ligase: murD (CJA_2931).
- UDP-N-acetylmuramoyl-L-alanyl-gamma-D-glutamyl-L-lysine + D-Alanyl-D-alanine => UDPMurNAc(oyl-L-Ala-D-gamma-Glu-L-Lys-D-Ala-D-Ala). ATP + UDP-N-acetylmuramoyl-L-alanyl-gamma-D-glutamyl-L-lysine + D-Alanyl-D-alanine <=> ADP + Orthophosphate + UDPMurNAc(oyl-L-Ala-D-gamma-Glu-L-Lys-D-Ala-D-Ala) (R04573, EC 6.3.2.10). Catalysed by UDP-N-acetylmuramoyl-tripeptide--D-alanyl-D-alanine ligase: murF (CJA_2933).
- UDPMurNAc(oyl-L-Ala-D-gamma-Glu-L-Lys-D-Ala-D-Ala) + di-trans,poly-cis-Undecaprenyl phosphate => MurAc(oyl-L-Ala-D-gamma-Glu-L-Lys-D-Ala-D-Ala)-diphospho-undecaprenol. UDPMurNAc(oyl-L-Ala-D-gamma-Glu-L-Lys-D-Ala-D-Ala) + di-trans,poly-cis-Undecaprenyl phosphate <=> UMP + MurAc(oyl-L-Ala-D-gamma-Glu-L-Lys-D-Ala-D-Ala)-diphospho-undecaprenol (R05629, EC 2.7.8.13). Catalysed by phospho-N-acetylmuramoyl-pentapeptide-transferase: mraY (CJA_2932).
- MurAc(oyl-L-Ala-D-gamma-Glu-L-Lys-D-Ala-D-Ala)-diphospho-undecaprenol => Undecaprenyl-diphospho-N-acetylmuramoyl-(N-acetylglucosamine)-L-alanyl-gamma-D-glutamyl-L-lysyl-D-alanyl-D-alanine. MurAc(oyl-L-Ala-D-gamma-Glu-L-Lys-D-Ala-D-Ala)-diphospho-undecaprenol + UDP-N-acetyl-alpha-D-glucosamine <=> Undecaprenyl-diphospho-N-acetylmuramoyl-(N-acetylglucosamine)-L-alanyl-gamma-D-glutamyl-L-lysyl-D-alanyl-D-alanine + UDP (R05662, EC 2.4.1.227). Catalysed by UDP-N-acetylglucosamine--N-acetylmuramyl-(pentapeptide) pyrophosphoryl-undecaprenol N-acetylglucosamine transferase: mur28A (CJA_2929).
- UDP-N-acetylmuramoyl-L-alanyl-D-glutamate => UDP-N-acetylmuramoyl-L-alanyl-gamma-D-glutamyl-meso-2,6-diaminopimelate. ATP + UDP-N-acetylmuramoyl-L-alanyl-D-glutamate + meso-2,6-Diaminoheptanedioate <=> ADP + Orthophosphate + UDP-N-acetylmuramoyl-L-alanyl-gamma-D-glutamyl-meso-2,6-diaminopimelate (R02788, EC 6.3.2.13). Catalysed by UDP-N-acetylmuramoyl-L-alanyl-D-glutamate--2,6-diaminopimelate ligase: murE (CJA_2934).
- UDP-N-acetylmuramoyl-L-alanyl-gamma-D-glutamyl-meso-2,6-diaminopimelate + D-Alanyl-D-alanine => UDP-N-acetylmuramoyl-L-alanyl-D-glutamyl-6-carboxy-L-lysyl-D-alanyl-D-alanine. ATP + UDP-N-acetylmuramoyl-L-alanyl-gamma-D-glutamyl-meso-2,6-diaminopimelate + D-Alanyl-D-alanine <=> ADP + Orthophosphate + UDP-N-acetylmuramoyl-L-alanyl-D-glutamyl-6-carboxy-L-lysyl-D-alanyl-D-alanine (R04617, EC 6.3.2.10). Catalysed by UDP-N-acetylmuramoyl-tripeptide--D-alanyl-D-alanine ligase: murF.
- UDP-N-acetylmuramoyl-L-alanyl-D-glutamyl-6-carboxy-L-lysyl-D-alanyl-D-alanine + di-trans,poly-cis-Undecaprenyl phosphate => Undecaprenyl-diphospho-N-acetylmuramoyl-L-alanyl-D-glutamyl-meso-2,6-diaminopimeloyl-D-alanyl-D-alanine. UDP-N-acetylmuramoyl-L-alanyl-D-glutamyl-6-carboxy-L-lysyl-D-alanyl-D-alanine + di-trans,poly-cis-Undecaprenyl phosphate <=> UMP + Undecaprenyl-diphospho-N-acetylmuramoyl-L-alanyl-D-glutamyl-meso-2,6-diaminopimeloyl-D-alanyl-D-alanine (R05630, EC 2.7.8.13). Catalysed by phospho-N-acetylmuramoyl-pentapeptide-transferase: mraY.
- Undecaprenyl-diphospho-N-acetylmuramoyl-L-alanyl-D-glutamyl-meso-2,6-diaminopimeloyl-D-alanyl-D-alanine => Undecaprenyl-diphospho-N-acetylmuramoyl-(N-acetylglucosamine)-L-alanyl-D-glutamyl-meso-2,6-diaminopimeloyl-D-alanyl-D-alanine. Undecaprenyl-diphospho-N-acetylmuramoyl-L-alanyl-D-glutamyl-meso-2,6-diaminopimeloyl-D-alanyl-D-alanine + UDP-N-acetyl-alpha-D-glucosamine <=> Undecaprenyl-diphospho-N-acetylmuramoyl-(N-acetylglucosamine)-L-alanyl-D-glutamyl-meso-2,6-diaminopimeloyl-D-alanyl-D-alanine + UDP (R05032, EC 2.4.1.227). Catalysed by UDP-N-acetylglucosamine--N-acetylmuramyl-(pentapeptide) pyrophosphoryl-undecaprenol N-acetylglucosamine transferase: mur28A.
- UDP-N-acetyl-3-(1-carboxyvinyl)-D-glucosamine => UDP-N-acetylmuramate. UDP-N-acetylmuramate + NADP+ <=> UDP-N-acetyl-3-(1-carboxyvinyl)-D-glucosamine + NADPH + H+ (R03192, EC 1.3.1.98). Catalysed by UDP-N-acetylmuramate dehydrogenase: murB.
- D-Alanine <=> D-Alanyl-D-alanine. ATP + 2 D-Alanine <=> ADP + Orthophosphate + D-Alanyl-D-alanine (R01150, EC 6.3.2.4). Catalysed by D-alanine-D-alanine ligase: CJA_2927.
- trans,trans-Farnesyl diphosphate => di-trans,poly-cis-Undecaprenyl diphosphate. trans,trans-Farnesyl diphosphate + 8 Isopentenyl diphosphate <=> di-trans,poly-cis-Undecaprenyl diphosphate + 8 Diphosphate (R06447, EC 2.5.1.31). Catalysed by undecaprenyl diphosphate synthase: uppS (CJA_1116).
- di-trans,poly-cis-Undecaprenyl diphosphate => di-trans,poly-cis-Undecaprenyl phosphate. di-trans,poly-cis-Undecaprenyl diphosphate + H2O <=> di-trans,poly-cis-Undecaprenyl phosphate + Orthophosphate (R05627, EC 3.6.1.27). Catalysed by undecaprenyl-diphosphatase: uppP (CJA_0397); undecaprenyl-diphosphatase: CJA_2207.

Other genes on the map
- gt51D (CJA_0411): murein polymerase, putative, gt51D [K05366; EC 2.4.99.28, 3.4.16.4]
- gt51C (CJA_0659): murein polymerase, putative, gt51C [K05365; EC 2.4.99.28, 3.4.16.4]
- mrdA-2 (CJA_0789): penicillin-binding protein 2 [K05515; EC 3.4.16.4]
- rodA (CJA_0790): rod shape-determining protein RodA [K05837; EC 2.4.99.28]
- CJA_0793: D-alanyl-D-alanine carboxypeptidase family [K07258; EC 3.4.16.4]
- gt51A (CJA_1025): murein polymerase, putative, gt51A [K03814; EC 2.4.99.28]
- ftsW (CJA_2930): cell division protein FtsW [K03588; EC 2.4.99.28]
- ftsI (CJA_2935): penicillin-binding protein 3 - Pseudomonas aeruginosa [K03587; EC 3.4.16.4]
- gt51B (CJA_3382): murein polymerase, putative, gt51B [K05367; EC 2.4.99.28]

Compounds on the reference map, across all species
UDP-N-acetyl-alpha-D-glucosamine; D-Alanine; trans,trans-Farnesyl diphosphate; UDP-N-acetylmuramoyl-L-alanyl-D-glutamate; D-Alanyl-D-alanine; UDP-N-acetylmuramate; UDP-N-acetylmuramoyl-L-alanine; di-trans,poly-cis-Undecaprenyl diphosphate; UDP-N-acetyl-3-(1-carboxyvinyl)-D-glucosamine; UDPMurNAc(oyl-L-Ala-D-gamma-Glu-L-Lys-D-Ala-D-Ala); MurAc(oyl-L-Ala-D-gamma-Glu-L-Lys-D-Ala-D-Ala)-diphospho-undecaprenol; UDP-N-acetylmuramoyl-L-alanyl-gamma-D-glutamyl-meso-2,6-diaminopimelate; UDP-N-acetylmuramoyl-L-alanyl-D-glutamyl-6-carboxy-L-lysyl-D-alanyl-D-alanine; UDP-N-acetylmuramoyl-L-alanyl-gamma-D-glutamyl-L-lysine; Undecaprenyl-diphospho-N-acetylmuramoyl-(N-acetylglucosamine)-L-alanyl-gamma-D-glutamyl-L-lysyl-D-alanyl-D-alanine; Undecaprenyl-diphospho-N-acetylmuramoyl-(N-acetylglucosamine)-L-alanyl-D-isoglutaminyl-L-lysyl-D-alanyl-D-alanine; Undecaprenyl-diphospho-N-acetylmuramoyl-(N-acetylglucosamine)-L-alanyl-D-isoglutaminyl-L-lysyl-(glycyl)5-D-alanyl-D-alanine; Crosslinked peptidoglycan; Undecaprenyl-diphospho-N-acetylmuramoyl-L-alanyl-D-glutamyl-meso-2,6-diaminopimeloyl-D-alanyl-D-alanine; Undecaprenyl-diphospho-N-acetylmuramoyl-(N-acetylglucosamine)-L-alanyl-D-glutamyl-meso-2,6-diaminopimeloyl-D-alanyl-D-alanine; Undecaprenyl-diphospho-N-acetylmuramoyl-(N-acetylglucosamine)-L-alanyl-D-isoglutaminyl-L-lysyl-(glycyl)-D-alanyl-D-alanine; Undecaprenyl-diphospho-N-acetylmuramoyl-(N-acetylglucosamine)-L-alanyl-D-isoglutaminyl-L-lysyl-(glycyl)3-D-alanyl-D-alanine; Undecaprenyl-diphospho-N-acetylmuramoyl-(N-acetylglucosamine)-L-alanyl-gamma-D-glutamyl-L-lysyl-(L-alanyl-L-alanyl)-D-alanyl-D-alanine; Undecaprenyl-diphospho-N-acetylmuramoyl-(N-acetylglucosamine)-L-alanyl-gamma-D-glutamyl-L-lysyl-(L-alanyl)-D-alanyl-D-alanine; di-trans,poly-cis-Undecaprenyl phosphate; di-trans,poly-cis-Undecaprenol; UDP-N-acetyl-alpha-D-muramoyl-L-alanyl-L-glutamate

The pathway described above: Peptidoglycan biosynthesis - Cellvibrio japonicus
KEGG pathway cja00550
Class: Metabolism > Glycan biosynthesis and metabolism

Peptidoglycan is a macromolecule made of long aminosugar strands cross-linked by short peptides. It forms the cell wall in bacteria surrounding the cytoplasmic membrane. The glycan strands are typically comprised of repeating N-acetylglucosamine (GlcNAc) and N-acetylmuramic acid (MurNAc) disaccharides. Each MurNAc is linked to a peptide of three to five amino acid residues. Disaccharide subunits are first assembled on the cytoplasmic side of the bacterial membrane on a polyisoprenoid anchor (lipid I and II). Polymerization of disaccharide subunits by transglycosylases and cross-linking of glycan strands by transpeptidases occur on the other side of the membrane. Bacterial cell wall biosynthesis inhibitors form a major class of antibiotics.

Related pathways
- D-Amino acid metabolism; Amino sugar and nucleotide sugar metabolism; Terpenoid backbone biosynthesis
